Purine nucleoside salvage in Streptococcus rubneri

Class: Purine metabolism. Proteins placed by automatic annotation (unreviewed entries).

Member: purine-nucleoside phosphorylase (EC 2.4.2.1). Genes: E5S68_02230 (A0A4Z1DTB6)
  a purine 2'-deoxy-D-ribonucleoside + phosphate = a purine nucleobase + 2-deoxy-alpha-D-ribose 1-phosphate [RHEA:36431]
